Propanoate degradation in Actinophytocola xanthii

Class: Organic acid metabolism. Proteins placed by automatic annotation (unreviewed entries).

Member: aconitate hydratase (EC 4.2.1.3). Genes: acnA (BU204_23830, A0A1Q8CL72)
  citrate = D-threo-isocitrate [RHEA:10336]
Member: 3-isopropylmalate dehydratase (EC 4.2.1.33). Genes: leuC (BU204_04285, A0A1Q8CWI6)
  (2R,3S)-3-isopropylmalate = (2S)-2-isopropylmalate [RHEA:32287]
